Phospholipid metabolism in Mycobacterium europaeum

Class: Lipid metabolism. Proteins placed by automatic annotation (unreviewed entries).

Other members. Genes: pgsA3 (BN000_05306, A0A0U1DTA6)
